Divinyl ether biosynthesis II (13-LOX)

Organism: Pisum sativum
Source: Plant Reactome R-PSA-1119566; GO: ether biosynthetic process (GO:1901503)

Inferred computationally, by protein orthology, from the curated rice pathway; names of forms and residue numbers follow that pathway's proteins.

Parent pathway: Secondary metabolism

Steps:

1. Lipoxygenase
Inputs: LINA + O2
Outputs: 13-HPOD
Takes place in: cytosol
Where:
  LINA = linoleic acid
  13-HPOD = 13(S)-HPODE